A KEGG organism pathway
Organism: Clavibacter phaseoli (Prokaryotes > Bacteria > Actinomycetota > Clavibacter)
Derived from the reference map by orthology, which does not show that the pathway is active here.

[Reaction sequence 1]
Step 1: Pyruvate + Thiamin diphosphate => 2-(alpha-Hydroxyethyl)thiamine diphosphate. Pyruvate + Thiamin diphosphate <=> 2-(alpha-Hydroxyethyl)thiamine diphosphate + CO2 (R00014, EC 1.2.4.1). Catalysed by pyruvate dehydrogenase E1 component: aceE (FGI33_05055).
Step 2: 2-(alpha-Hydroxyethyl)thiamine diphosphate + Enzyme N6-(lipoyl)lysine <=> [Dihydrolipoyllysine-residue acetyltransferase] S-acetyldihydrolipoyllysine + Thiamin diphosphate (R03270, EC 1.2.4.1). Catalysed by pyruvate dehydrogenase E1 component: aceE.
Step 3: [Dihydrolipoyllysine-residue acetyltransferase] S-acetyldihydrolipoyllysine <=> Acetyl-CoA + Enzyme N6-(dihydrolipoyl)lysine. Acetyl-CoA + Enzyme N6-(dihydrolipoyl)lysine <=> CoA + [Dihydrolipoyllysine-residue acetyltransferase] S-acetyldihydrolipoyllysine (R02569, EC 2.3.1.12). Catalysed by pyruvate dehydrogenase E2 component (dihydrolipoyllysine-residue acetyltransferase): sucB (FGI33_04945).
Alternative to steps 1-3: Pyruvate => Acetyl-CoA. Pyruvate + CoA + NAD+ <=> Acetyl-CoA + CO2 + NADH + H+ (R00209, EC 1.2.1.104). Catalysed by pyruvate dehydrogenase E1 component: aceE; dihydrolipoyl dehydrogenase: lpdA (FGI33_04940); pyruvate dehydrogenase E2 component (dihydrolipoyllysine-residue acetyltransferase): sucB.
Step 4: Enzyme N6-(dihydrolipoyl)lysine <=> Enzyme N6-(lipoyl)lysine. Enzyme N6-(dihydrolipoyl)lysine + NAD+ <=> Enzyme N6-(lipoyl)lysine + NADH + H+ (R07618, EC 1.8.1.4). Catalysed by dihydrolipoyl dehydrogenase: lpdA.

[Reaction sequence 2]
Step 1: Acetyl-CoA <=> Acetyl phosphate. Acetyl-CoA + Orthophosphate <=> CoA + Acetyl phosphate (R00230, EC 2.3.1.8). Catalysed by phosphate acetyltransferase: FGI33_08850.
Step 2: Acetyl phosphate <=> Acetate. ATP + Acetate <=> ADP + Acetyl phosphate (R00315, EC 2.7.2.1). Catalysed by acetate kinase: FGI33_08845.

[Further reactions]
Phosphoenolpyruvate => Oxaloacetate. Orthophosphate + Oxaloacetate <=> H2O + Phosphoenolpyruvate + CO2 (R00345, EC 4.1.1.31). Catalysed by phosphoenolpyruvate carboxylase: FGI33_11445.
Phosphoenolpyruvate => Pyruvate. ATP + Pyruvate <=> ADP + Phosphoenolpyruvate (R00200, EC 2.7.1.40). Catalysed by pyruvate kinase: pyk (FGI33_04350).
Acetate <=> Acetyl adenylate. ATP + Acetate <=> Diphosphate + Acetyl adenylate (R00316, EC 6.2.1.1). Catalysed by acetyl-CoA synthetase: FGI33_03450, acs (FGI33_04200), acs (FGI33_08715).
Acetyl adenylate <=> Acetyl-CoA. Acetyl adenylate + CoA <=> AMP + Acetyl-CoA (R00236, EC 6.2.1.1). Catalysed by acetyl-CoA synthetase: FGI33_03450, acs.
Pyruvate => Oxaloacetate. ATP + Pyruvate + HCO3- <=> ADP + Orthophosphate + Oxaloacetate (R00344, EC 6.4.1.1). Catalysed by pyruvate carboxylase: FGI33_03715.
Pyruvate => Acetate. Pyruvate + Ubiquinone + H2O <=> Acetate + Ubiquinol + CO2 (R03145, EC 1.2.5.1). Catalysed by pyruvate dehydrogenase (quinone): FGI33_02470.
Acetyl-CoA => Malonyl-CoA. ATP + Acetyl-CoA + HCO3- <=> ADP + Orthophosphate + Malonyl-CoA (R00742, EC 6.4.1.2). Catalysed by acetyl-CoA/propionyl-CoA/long-chain acyl-CoA carboxylase, biotin carboxylase, biotin carboxyl carrier protein: FGI33_08340.
Acetyl-CoA => alpha-Isopropylmalate. alpha-Isopropylmalate + CoA <=> Acetyl-CoA + 3-Methyl-2-oxobutanoic acid + H2O (R01213, EC 2.3.3.13). Catalysed by 2-isopropylmalate synthase: leuA (FGI33_05355).
Phosphoenolpyruvate => Pyruvate. Nucleoside triphosphate + Pyruvate <=> NDP + Phosphoenolpyruvate (R02320, EC 2.7.1.40). Catalysed by pyruvate kinase: pyk.
Oxaloacetate <=> Phosphoenolpyruvate. GTP + Oxaloacetate <=> GDP + Phosphoenolpyruvate + CO2 (R00431, EC 4.1.1.32). Catalysed by phosphoenolpyruvate carboxykinase (GTP): FGI33_05855.
Oxaloacetate <=> Phosphoenolpyruvate. ITP + Oxaloacetate <=> IDP + Phosphoenolpyruvate + CO2 (R00726, EC 4.1.1.32). Catalysed by phosphoenolpyruvate carboxykinase (GTP): FGI33_05855.
(S)-Malate <=> Fumarate. (S)-Malate <=> Fumarate + H2O (R01082, EC 4.2.1.2). Catalysed by fumarate hydratase, class II: FGI33_01980.
(S)-Malate <=> Oxaloacetate. (S)-Malate + FAD <=> Oxaloacetate + FADH2 (R01257, EC 1.1.5.4). Catalysed by malate dehydrogenase (quinone): FGI33_08805.
(S)-Lactate => Pyruvate. (S)-Lactate + 2 Ferricytochrome c <=> Pyruvate + 2 Ferrocytochrome c + 2 H+ (R00196, EC 1.1.2.3). Catalysed by L-lactate dehydrogenase (cytochrome): FGI33_12670.
Ethanol <=> Acetaldehyde. Ethanol + NADP+ <=> Acetaldehyde + NADPH + H+ (R00746, EC 1.1.1.2). Catalysed by alcohol dehydrogenase (NADP+): FGI33_01390, FGI33_10040.
Acetaldehyde <=> Acetate. Acetaldehyde + NAD+ + H2O <=> Acetate + NADH + H+ (R00710, EC 1.2.1.3). Catalysed by aldehyde dehydrogenase (NAD+): FGI33_12100.
Ethanol <=> Acetaldehyde. Ethanol + NAD+ <=> Acetaldehyde + NADH + H+ (R00754, EC 1.1.1.1). Catalysed by alcohol dehydrogenase: FGI33_02480; alcohol dehydrogenase, propanol-preferring: FGI33_06980.

This pathway is Pyruvate metabolism - Clavibacter phaseoli.
KEGG pathway cpha00620
Class: Metabolism > Carbohydrate metabolism

[Modules complete in this genome]
Phosphate acetyltransferase-acetate kinase pathway, acetyl-CoA => acetate (M00579)
Pyruvate oxidation, pyruvate => acetyl-CoA (M00307)
